# beta-Lactam resistance - Ralstonia pickettii DTP0602
KEGG pathway rpj01501
Organism: Ralstonia pickettii DTP0602 (Prokaryotes > Bacteria > Betaproteobacteria > Ralstonia)
Projected from a reference pathway through KEGG orthologs, so not all of it need apply to this organism.
Class: Human Diseases > Drug resistance: antimicrobial

The beta-lactam antibiotics are the most widely used group of antibiotics, which exert their effect by interfering with the structural crosslinking of peptidoglycans in bacterial cell walls. Over the past decades, a rapid increase in the number of beta-lactam-resistant clinical isolates is observed. Bacterial resistance to beta-lactam antibiotics can be achieved by any of the following strategies: producing inactivating enzymes called beta-lactamases, altering the beta-lactam targets of penicillin-binding proteins (PBPs), reducing transport of beta-lactams into the periplasmic space via changes in porins, and using the mechanisms for exclusion of beta-lactams by way of efflux pumps. Resistance may result from intrinsic properties of organisms, through gene mutations, and through plasmid- and transposon-specified genes.

Interactions and regulation (reference wiring, genes placed by orthology):
- Key: -> activation, -| inhibition, => induced expression, =| repressed expression, --- binding, -+- dissociation, ..> indirect effect, -/- lost interaction, ... state change.
- N234_27645 [ampC] -| beta-Lactam antibiotics
- beta-Lactam antibiotics -| N234_31440 [mrcA] group (N234_31440 [mrcA], N234_10315 [mrcA], N234_19300 [mrcA], N234_32320 [mrcA]); N234_00360 [mrdA]; N234_18495 [ftsI]; the complex of N234_10355 [acrB]/N234_20845 [acrB]/N234_18980 [acrB] + N234_10350 [acrA] group (N234_10350 [acrA], N234_20840 [acrA], N234_18985 [acrA], N234_16495 [acrA]) + N234_16515 [tolC] group (N234_16515 [tolC], N234_10360 [oprM], N234_20850 [oprM], N234_18975 [oprM], N234_24765 [oprM], N234_15200 [oprM])
- beta-Lactam antibiotics -> ampG (indirect effect)
- ampG -> N234_14525 [nagZ] (indirect effect)
- N234_28920 [oxa] -| beta-Lactam antibiotics

Genes:
- ampG (N234_00880): muropeptide transporter [K08218]
- N234_14525: beta-hexosaminidase [K01207; EC 3.2.1.52]
- N234_27645: hypothetical protein [K01467; EC 3.5.2.6]
- N234_10350: hemolysin D [K03585]
- N234_20840: hemolysin D [K03585]
- N234_18985: hemolysin D [K03585]
- N234_16495: hemolysin D [K03585]
- N234_10355: acriflavine resistance protein B [K18138]
- N234_20845: acriflavine resistance protein B [K18138]
- N234_18980: transporter [K18138]
- N234_10360: multidrug transporter [K18139]
- N234_20850: multidrug transporter [K18139]
- N234_18975: multidrug transporter [K18139]
- N234_24765: multidrug transporter [K18139]
- N234_15200: membrane protein [K18139]
- N234_16515: channel protein TolC [K12340]
- N234_31440: penicillin-binding protein 1A [K05366; EC 2.4.99.28, 3.4.16.4]
- N234_10315: penicillin-binding protein 1A [K05366; EC 2.4.99.28, 3.4.16.4]
- N234_19300: penicillin-binding protein 1A [K05366; EC 2.4.99.28, 3.4.16.4]
- N234_32320: penicillin-binding protein 1A [K05366; EC 2.4.99.28, 3.4.16.4]
- N234_00360: penicillin-binding protein 2 [K05515; EC 3.4.16.4]
- N234_18495: cell division protein [K03587; EC 3.4.16.4]
- N234_28920: beta-lactamase [K17838; EC 3.5.2.6]
